MapMan bin: Cell cycle organisation > mitosis and meiosis > meiotic recombination > meiotic crossover > class II interference-insensitive crossover pathway > MUS81-dependent pathway > MUS81-EME1 Holliday junction cleavage heterodimer > component EME1
Species: Amborella trichopoda
Database: MapMan bin assignment (PLAZA 5.0)
Identifier: 13.3.5.5.2.1.1.2
Parent bin: Cell cycle organisation > mitosis and meiosis > meiotic recombination > meiotic crossover > class II interference-insensitive crossover pathway > MUS81-dependent pathway > MUS81-EME1 Holliday junction cleavage heterodimer

Genes assigned to this bin (1):
- ATR0800G169
